Organism: Spirodela polyrhiza
Source: MapMan bin assignment (MapMan store resource 545)

Genes assigned to this bin (1):
- spipo16g0021300

MapMan bin: Vesicle trafficking > multi-pathway trafficking regulation > clathrin coated vesicle (CCV) machinery > AP-2 cargo adaptor complex > small subunit sigma (AP2S)
Identifier: 22.5.1.3.4
Parent bin: Vesicle trafficking > multi-pathway trafficking regulation > clathrin coated vesicle (CCV) machinery > AP-2 cargo adaptor complex
